# Phytohormone action > brassinosteroid > perception and signal transduction > receptor complex > signalling protein kinase (BSK)

Organism: Erigeron canadensis
Source: MapMan bin assignment (PLAZA 5.0)

Genes assigned to this bin (9):
ECA233G1945 ECA234G4412 ECA234G4709 ECA236G3493 ECA238G3938 ECA240G1993 ECA240G3484 ECA246G1633 ECA247G1658

Identifier: 11.3.2.1.4
Parent bin: Phytohormone action > brassinosteroid > perception and signal transduction > receptor complex
